A KEGG organism pathway
Organism: Thalassospira tepidiphila (Prokaryotes > Bacteria > Alphaproteobacteria > Thalassospira)
Derived from the reference map by orthology, which does not show that the pathway is active here.

## Reaction sequence 1
Step 1: D-Glucose 1-phosphate => dTDP-glucose. dTTP + D-Glucose 1-phosphate <=> Diphosphate + dTDP-glucose (R02328, EC 2.7.7.24). Catalysed by glucose-1-phosphate thymidylyltransferase: MACH01_11720.
Step 2: dTDP-glucose => dTDP-4-oxo-6-deoxy-D-glucose. dTDP-glucose <=> dTDP-4-oxo-6-deoxy-D-glucose + H2O (R06513, EC 4.2.1.46). Catalysed by dTDP-glucose 4,6-dehydratase: rffG (MACH01_11700).
Step 3: dTDP-4-oxo-6-deoxy-D-glucose <=> dTDP-4-dehydro-beta-L-rhamnose (R06514, EC 5.1.3.13). Catalysed by dTDP-4-dehydrorhamnose 3,5-epimerase: MACH01_11730, MACH01_23310, MACH01_00330.
Step 4: dTDP-4-dehydro-beta-L-rhamnose => dTDP-L-rhamnose. dTDP-L-rhamnose + NADP+ <=> dTDP-4-dehydro-beta-L-rhamnose + NADPH + H+ (R02777, EC 1.1.1.133). Catalysed by dTDP-4-dehydrorhamnose reductase: MACH01_11710.

## Further reactions
- 1D-myo-Inositol 3-phosphate => myo-Inositol. 1D-myo-Inositol 3-phosphate + H2O <=> myo-Inositol + Orthophosphate (R01187, EC 3.1.3.25). Catalysed by myo-inositol-1(or 4)-monophosphatase: suhB (MACH01_22340), MACH01_09610.
- myo-Inositol => 2,4,6/3,5-Pentahydroxycyclohexanone. myo-Inositol + NAD+ <=> 2,4,6/3,5-Pentahydroxycyclohexanone + NADH + H+ (R01183, EC 1.1.1.18). Catalysed by myo-inositol 2-dehydrogenase / D-chiro-inositol 1-dehydrogenase: iolG (MACH01_29530).
- D-Glucose => D-Glucose 6-phosphate. ATP + D-Glucose <=> ADP + D-Glucose 6-phosphate (R00299, EC 2.7.1.2). Catalysed by glucokinase: MACH01_24830.

## Compounds on the reference map, across all species
D-Glucose; D-Glucose 6-phosphate; D-Glucose 1-phosphate; myo-Inositol; Streptomycin; dTDP-4-dehydro-beta-L-rhamnose; 2,4,6/3,5-Pentahydroxycyclohexanone; dTDP-glucose; Streptidine 6-phosphate; Streptomycin 6-phosphate; 1-Amino-1-deoxy-scyllo-inositol; Dihydrostreptomycin 6-phosphate; 1-Amino-1-deoxy-scyllo-inositol 4-phosphate; 1-Guanidino-1-deoxy-scyllo-inositol 4-phosphate; 1D-1-Guanidino-3-amino-1,3-dideoxy-scyllo-inositol; dTDP-L-rhamnose; dTDP-L-dihydrostreptose; 1D-myo-Inositol 3-phosphate; 1-Guanidino-1-deoxy-scyllo-inositol; 1D-1-Guanidino-1-deoxy-3-dehydro-scyllo-inositol; O-(1->4)-alpha-L-Dihydrostreptosyl-streptidine 6-phosphate; NDP-N-methyl-L-glucosamine; N1-Amidinostreptamine 6-phosphate; dTDP-4-oxo-6-deoxy-D-glucose

The pathway described above: Streptomycin biosynthesis - Thalassospira tepidiphila
KEGG pathway ttb00521
Class: Metabolism > Biosynthesis of other secondary metabolites

Streptomycin is an aminocyclitol-aminoglycoside antibiotic produced by Streptomyces griseus. Streptomycin consists of aminocyclitol (streptidine), 6-deoxyhexose (streptose), and N-methyl-L-glucosamine moieties, which are formed by independent biosynthetic pathways. All of the moieties are derived from D-glucose. The streptidine moiety is synthesized via myo-inositol, which is then oxidized at C-1 and transaminated to give scyllo-inosamine. After phosphorylation, the compound is transamidinated by arginine. The same procedure is repeated at the C-3 position. The streptose moiety is made from D-glucose via a dTDP-glucose pathway. The exact biosynthetic route for the N-methyl-L-glucosamine moiety is unknown, though the biosynthetic gene cluster have been proposed.

## Modules complete in this genome
- dTDP-L-Rha biosynthesis, Glc-1P => dTDP-L-Rha (M00793)

## Related pathways
- Polyketide sugar unit biosynthesis
